Phospholipid biosynthesis in Aquifex aeolicus VF5

Genome GCF_000008625.1 (Aquificota); 5 of 8 orthologous groups present.

- PlsC, 1-acyl-sn-glycerol-3-phosphate acyltransferase (COG0204; EC 2.3.1.51): AQ_RS03935 (WP_010880620.1, 823 aa), AQ_RS08055 (WP_010881346.1, 211 aa)
- Cls, Phosphatidylserine/phosphatidylglycerophosphate/cardiolipin synthase (COG1502; EC 2.7.8.8): AQ_RS07255 (WP_010881208.1, 625 aa)
- PgsA, Phosphatidylglycerophosphate synthase (COG0558; EC 2.7.8.5): AQ_RS04870 (WP_010880790.1, 207 aa), AQ_RS05390 (WP_010880881.1, 428 aa), AQ_RS05820 (WP_010880959.1, 196 aa), AQ_RS08450 (WP_010881413.1, 178 aa)
- PgpA, Phosphatidylglycerophosphatase A (COG1267; EC 3.1.3.27): AQ_RS01245 (WP_010880153.1, 145 aa)
- PgpB, Membrane-associated phospholipid phosphatase (COG0671; EC 3.1.3.27): AQ_RS06645 (WP_010881106.1, 174 aa)
Not found in this genome: PlsB (COG2937), CdsA (COG0575), Psd (COG0688)
